MapMan bin: Lipid metabolism > fatty acid biosynthesis > mitochondrial fatty acid synthase (mtFAS) system > malonyl-CoA synthetase (mtMCS)
Species: Eucalyptus grandis
Database: MapMan bin assignment (PLAZA 5.0)
Identifier: 5.1.5.3
Parent bin: Lipid metabolism > fatty acid biosynthesis > mitochondrial fatty acid synthase (mtFAS) system

Genes assigned to this bin (1):
- LOC104423091 (malonate--CoA ligase)
